Organism: Chlamydomonas reinhardtii
Source: MapMan bin assignment (MapMan 3, JGI v5.5)

Subgroup 1 (1):
- CHLRE_12g495300v5 (uncharacterized protein)

MapMan bin: amino acid metabolism > synthesis > histidine > bifunctional phosphoribosyl-ATP pyrophosphatase / phosphoribosyl-AMP cyclohydrolase;amino acid metabolism
Parent bin: amino acid metabolism > synthesis > histidine
Child terms with annotated genes: amino acid metabolism > synthesis > histidine > bifunctional phosphoribosyl-ATP pyrophosphatase / phosphoribosyl-AMP cyclohydrolase;amino acid metabolism > synthesis (1)
